Organism: Sutcliffiella cohnii. Proteins placed by automatic annotation (unreviewed entries).

Sub-pathway: thiamine phosphate from 4-amino-2-methyl-5-diphosphomethylpyrimidine and 4-methyl-5-(2-phosphoethyl)-thiazole
Step 1 of 1: thiamine phosphate synthase (EC 2.5.1.3). Genes: thiE (BC6307_03725, A0A223KLS7)
  2-[(2R,5Z)-2-carboxy-4-methylthiazol-5(2H)-ylidene]ethyl phosphate + 4-amino-2-methyl-5-(diphosphooxymethyl)pyrimidine + 2 H(+) = thiamine phosphate + CO2 + diphosphate [RHEA:47844]
  4-methyl-5-(2-phosphooxyethyl)-thiazole + 4-amino-2-methyl-5-(diphosphooxymethyl)pyrimidine + H(+) = thiamine phosphate + diphosphate [RHEA:22328]
  2-(2-carboxy-4-methylthiazol-5-yl)ethyl phosphate + 4-amino-2-methyl-5-(diphosphooxymethyl)pyrimidine + 2 H(+) = thiamine phosphate + CO2 + diphosphate [RHEA:47848]

Sub-pathway: thiamine diphosphate from thiamine phosphate
Step 1 of 1: thiamine-phosphate kinase (EC 2.7.4.16). Genes: thiL (BC6307_24330, A0A223KXF7)
  thiamine phosphate + ATP = thiamine diphosphate + ADP [RHEA:15913]

Not placed at a step:
Member: glycine oxidase (EC 1.4.3.19). Genes: BC6307_03700 (A0A223KLQ9)
  glycine + O2 + H2O = glyoxylate + H2O2 + NH4(+) [RHEA:11532]
Member: tRNA uracil 4-sulfurtransferase (EC 2.8.1.4). Genes: thiI (BC6307_16990, A0A223KTR2)
  [ThiI sulfur-carrier protein]-S-sulfanyl-L-cysteine + a uridine in tRNA + 2 reduced [2Fe-2S]-[ferredoxin] + ATP + H(+) = [ThiI sulfur-carrier protein]-L-cysteine + a 4-thiouridine in tRNA + 2 oxidized [2Fe-2S]-[ferredoxin] + AMP + diphosphate [RHEA:24176]
  [ThiS sulfur-carrier protein]-C-terminal Gly-Gly-AMP + S-sulfanyl-L-cysteinyl-[cysteine desulfurase] + AH2 = [ThiS sulfur-carrier protein]-C-terminal-Gly-aminoethanethioate + L-cysteinyl-[cysteine desulfurase] + A + AMP + 2 H(+) [RHEA:43340]
Member: phosphomethylpyrimidine synthase (EC 4.1.99.17). Genes: thiC (BC6307_21305, A0A223KVX9)
  5-amino-1-(5-phospho-beta-D-ribosyl)imidazole + S-adenosyl-L-methionine = 4-amino-2-methyl-5-(phosphooxymethyl)pyrimidine + CO + 5'-deoxyadenosine + formate + L-methionine + 3 H(+) [RHEA:24840]
Member: thiazole synthase (EC 2.8.1.10). Genes: thiG (BC6307_03710, A0A223KLV6)
  [ThiS sulfur-carrier protein]-C-terminal-Gly-aminoethanethioate + 2-iminoacetate + 1-deoxy-D-xylulose 5-phosphate = [ThiS sulfur-carrier protein]-C-terminal Gly-Gly + 2-[(2R,5Z)-2-carboxy-4-methylthiazol-5(2H)-ylidene]ethyl phosphate + 2 H2O + H(+) [RHEA:26297]
Member: aminopyrimidine aminohydrolase (EC 3.5.99.2). Genes: BC6307_03675 (A0A223KLS1), BC6307_05565 (A0A223KN50), BC6307_08640 (A0A223KPS6)
  4-amino-5-aminomethyl-2-methylpyrimidine + H2O = 4-amino-5-hydroxymethyl-2-methylpyrimidine + NH4(+) [RHEA:31799]
  thiamine + H2O = 5-(2-hydroxyethyl)-4-methylthiazole + 4-amino-5-hydroxymethyl-2-methylpyrimidine + H(+) [RHEA:17509]

Pathway: thiamine diphosphate biosynthesis (cofactor biosynthesis) in Sutcliffiella cohnii.
